Carbon fixation in photosynthetic organisms - Candidatus Hepatoplasma vulgare
KEGG pathway hvu00710
Organism: Candidatus Hepatoplasma vulgare (Prokaryotes > Bacteria > Mycoplasmatota > Hepatoplasma)
The steps and any description are KEGG's general ones. This genome's genes are matched to them by orthology.
Class: Metabolism > Energy metabolism

Reactions:
3-Phospho-D-glycerate => 3-Phospho-D-glyceroyl phosphate. ATP + 3-Phospho-D-glycerate <=> ADP + 3-Phospho-D-glyceroyl phosphate (R01512, EC 2.7.2.3). Catalysed by phosphoglycerate kinase: pgk (HPAVJP_3860).
3-Phospho-D-glyceroyl phosphate => D-Glyceraldehyde 3-phosphate. D-Glyceraldehyde 3-phosphate + Orthophosphate + NAD+ <=> 3-Phospho-D-glyceroyl phosphate + NADH + H+ (R01061, EC 1.2.1.12). Catalysed by glyceraldehyde 3-phosphate dehydrogenase (phosphorylating): HPAVJP_3870.
D-Glyceraldehyde 3-phosphate <=> Glycerone phosphate (R01015, EC 5.3.1.1). Catalysed by triosephosphate isomerase (TIM): tpi (HPAVJP_3850).
